EMBL GEMs Thermobispora bispora DSM 43833: Glutamate metabolism
Organism: Thermobispora bispora DSM 43833
5 reactions and 6 genes.
The model file names no subsystems; reactions are grouped by the subsystem or pathway that their identifiers have in BiGG, VMH, KEGG or MetaCyc, so a group may be only a fragment of its pathway.

- ATP + L-Glutamate + Ammonium → ADP + L-Glutamine + H+ + Phosphate in the cytosol. Glutamine synthetase (EC 6.3.1.2), encoded by WP_013131984.1.
- L-Glutamine + H2O → L-Glutamate + Ammonium in the cytosol. Glutaminase (EC 6.3.5.5), encoded by WP_041431448.1.
- L-Glutamate + H2O + NAD+ → 2-Oxoglutarate + H+ + NADH + Ammonium in the cytosol. Glutamate dehydrogenase  NAD (EC 1.4.1.4), encoded by WP_013131046.1.
- L-Glutamate + H2O + NADP+ ⇌ 2-Oxoglutarate + H+ + NADPH + Ammonium in the cytosol. Glutamate dehydrogenase (NADP) (EC 1.4.1.4), encoded by WP_013132369.1.
- 2-Oxoglutarate + L-Glutamine + H+ + NADPH → 2 L-Glutamate + NADP+ in the cytosol. Glutamate synthase (NADPH) (EC 1.4.1.13), encoded by WP_013131709.1 and WP_013131710.1.

Genes: WP_013131984.1, WP_013131046.1, WP_013132369.1, WP_041431448.1, WP_013131709.1, WP_013131710.1